Ligand: LOC612207
Organism: Canis lupus familiaris

Receptors in cell-cell communication lists:
IGFLR1: listed by ConnectomeDB2025; inferred from the human pair; PMID 21454693